Cellular respiration > oxidative phosphorylation > NADH dehydrogenase complex > non-core modules > component CAL
Hordeum vulgare, MapMan bin assignment (PLAZA 5.0)

Identifier: 2.4.1.4.11
Parent bin: Cellular respiration > oxidative phosphorylation > NADH dehydrogenase complex > non-core modules

Genes assigned to this bin (1):
- Horvu_MOREX_6H01G281400
